Aromatic Acid Breakdown in Bradyrhizobium erythrophlei GAS401
Subsystem of EMBL GEMs Bradyrhizobium erythrophlei GAS401, a genome-scale metabolic model of Bradyrhizobium erythrophlei GAS401. It holds 3 reactions and 5 genes.
The model file names no subsystems; reactions are grouped by the subsystem or pathway that their identifiers have in BiGG, VMH, KEGG or MetaCyc, so a group may be only a fragment of its pathway.

1. HPA permease (3HOXPACt2pp)
   H+ [periplasm] + 3 Hydroxyphenylacetic acid [periplasm] → H+ [cytosol] + 3 Hydroxyphenylacetic acid [cytosol]
   Genes: WP_072817052.1 or WP_072819703.1

2. HPA monooxygenase (3HPAOX), EC 1.14.14.9
   H+ + NADH + O2 + 3 Hydroxyphenylacetic acid → H2O + NAD+ + 3-4-Dihydroxyphenylacetate  (cytosol)
   Genes: WP_072817267.1 and WP_072820737.1

3. Phenylacetic acid transport via outer membrane porin (PACt1)
   Phenylacetic acid [extracellular space] ⇌ Phenylacetic acid [periplasm]
   Genes: WP_072818113.1